Pantothenate/CoA biosynthesis in Pseudoalteromonas phenolica KCTC 12086

Genome GCF_001444405.1 (Gammaproteobacteria); 7 of 13 orthologous groups present.

- PanB, Ketopantoate hydroxymethyltransferase (COG0413; EC 2.1.2.11): PP2015_RS02795 (WP_058028832.1, 264 aa)
- PanE, Ketopantoate reductase (COG1893; EC 1.1.1.169): PP2015_RS14995 (WP_058031070.1, 301 aa), PP2015_RS17070 (WP_058031447.1, 305 aa)
- GadA, Aspartate 1-decarboxylase (COG0076; EC 4.1.1.11): PP2015_RS14550 (WP_058030994.1, 541 aa)
- PanC, Pantothenate synthetase (pantoate--beta-alanine ligase, AMP-forming) (COG0414; EC 6.3.2.1): PP2015_RS02790 (WP_058028831.1, 282 aa)
- CoaBC, Phosphopantothenoylcysteine synthetase (COG0452; EC 4.1.1.36;EC 6.3.2.5): PP2015_RS01295 (WP_058028555.1, 395 aa)
- CoaD, Phosphopantetheine adenylyltransferase (COG0669; EC 2.7.7.3): PP2015_RS15010 (WP_058031073.1, 160 aa)
- CoaE, Dephospho-CoA kinase (COG0237; EC 2.7.1.24): PP2015_RS02920 (WP_058028855.1, 202 aa)
Not found in this genome: PanD (COG0853), aPPS (COG1701), CoaA (COG1072), PanK (COG5146), PoK (COG1829), CAB4 (COG1019)
